formaldehyde oxidation VII (THF pathway)

Organism: Zea mays Ky21
Source: MaizeGDB_E2P2_Ky21 E2P2 pathway table (computationally predicted pathway/genome database)

Reactions in order:
1. formaldehyde + a tetrahydrofolate => a 5,10-methylenetetrahydrofolate + H2O (EC 2.1.2; RXN-2881; spontaneous)
2. a 5,10-methylenetetrahydrofolate + NADP+ <=> a 5,10-methenyltetrahydrofolate + NADPH (EC 1.5.1.5; METHYLENETHFDEHYDROG-NADP-RXN)
   enzyme: methylenetetrahydrofolate dehydrogenase (NADP(+)), encoded by Zm00031ab102270, Zm00031ab216730, Zm00031ab368750
3. a 5,10-methenyltetrahydrofolate + H2O <=> an N10-formyltetrahydrofolate + H+ (EC 3.5.4.9; METHENYLTHFCYCLOHYDRO-RXN)
   enzyme: methenyltetrahydrofolate cyclohydrolase, encoded by Zm00031ab102270, Zm00031ab216730, Zm00031ab368750
4. an N10-formyltetrahydrofolate + H2O => a tetrahydrofolate + formate + H+ (EC 3.5.1.10; FORMYLTHFDEFORMYL-RXN)
   enzyme: formyltetrahydrofolate deformylase, encoded by Zm00031ab421040

Genes (4): Zm00031ab102270, Zm00031ab216730, Zm00031ab368750, Zm00031ab421040

Identifier: PWY-7909
Pathway class: Formaldehyde Oxidation
Linked pathways: formate -> formate assimilation into 5,10-methylenetetrahydrofolate -> formate oxidation to CO2
Evidence in the reference record: computational
